# Pantothenate and CoA biosynthesis - Acetobacter oryzifermentans
KEGG pathway asv00770
Organism: Acetobacter oryzifermentans (Prokaryotes > Bacteria > Alphaproteobacteria > Acetobacter)
The steps and any description are KEGG's general ones. This genome's genes are matched to them by orthology.
Only part of this genome's gene assignments is listed here.
Class: Metabolism > Metabolism of cofactors and vitamins

Coenzyme A biosynthesis, pantothenate => CoA (module M00120, complete in this genome)
1) Pantothenate => D-4'-Phosphopantothenate. ATP + Pantothenate <=> ADP + D-4'-Phosphopantothenate (R03018, EC 2.7.1.33). Catalysed by type III pantothenate kinase: WG31_08435.
2) D-4'-Phosphopantothenate => (R)-4'-Phosphopantothenoyl-L-cysteine. CTP + D-4'-Phosphopantothenate + L-Cysteine <=> CMP + Diphosphate + (R)-4'-Phosphopantothenoyl-L-cysteine (R04231, EC 6.3.2.5). Catalysed by phosphopantothenoylcysteine decarboxylase / phosphopantothenate---cysteine ligase: WG31_06695.
3) (R)-4'-Phosphopantothenoyl-L-cysteine => Pantetheine 4'-phosphate. (R)-4'-Phosphopantothenoyl-L-cysteine <=> Pantetheine 4'-phosphate + CO2 (R03269, EC 4.1.1.36). Catalysed by phosphopantothenoylcysteine decarboxylase / phosphopantothenate---cysteine ligase: WG31_06695.
4) Pantetheine 4'-phosphate <=> Dephospho-CoA. ATP + Pantetheine 4'-phosphate <=> Diphosphate + Dephospho-CoA (R03035, EC 2.7.7.3). Catalysed by pantetheine-phosphate adenylyltransferase: WG31_12045.
5) Dephospho-CoA => CoA. ATP + Dephospho-CoA <=> ADP + CoA (R00130, EC 2.7.1.24). Catalysed by dephospho-CoA kinase: WG31_04875.

Pantothenate biosynthesis, valine/L-aspartate => pantothenate (module M00119, partly present)
1) L-Valine <=> 3-Methyl-2-oxobutanoic acid. L-Valine + 2-Oxoglutarate <=> 3-Methyl-2-oxobutanoic acid + L-Glutamate (R01214, EC 2.6.1.42). Catalysed by branched-chain amino acid aminotransferase: WG31_10820.
2) 3-Methyl-2-oxobutanoic acid => 2-Dehydropantoate. 5,10-Methylenetetrahydrofolate + 3-Methyl-2-oxobutanoic acid + H2O <=> Tetrahydrofolate + 2-Dehydropantoate (R01226, EC 2.1.2.11). Catalysed by 3-methyl-2-oxobutanoate hydroxymethyltransferase: WG31_04810, WG31_10565.
3) 2-Dehydropantoate <=> (R)-Pantoate. (R)-Pantoate + NADP+ <=> 2-Dehydropantoate + NADPH + H+ (R02472, EC 1.1.1.169). Catalysed by 2-dehydropantoate 2-reductase: WG31_06880, WG31_10570.
4) New starting compound: L-Aspartate => beta-Alanine. Reaction R00489.
5) (R)-Pantoate + beta-Alanine => Pantothenate. ATP + (R)-Pantoate + beta-Alanine <=> AMP + Diphosphate + Pantothenate (R02473, EC 6.3.2.1). Catalysed by pantoate--beta-alanine ligase: WG31_10160.

Further reactions
* 3-Aminopropanal => beta-Alanine. 3-Aminopropanal + NAD+ + H2O <=> beta-Alanine + NADH + H+ (R00904, EC 1.2.1.3). Catalysed by aldehyde dehydrogenase (NAD+): WG31_10405.
* Pantetheine 4'-phosphate <=> Dephospho-CoA. Dephospho-CoA + H2O <=> Pantetheine 4'-phosphate + AMP (R03036, EC 3.6.1.9). Catalysed by nucleoside triphosphate diphosphatase: WG31_01635.
* CoA + Apo-[acyl-carrier protein] => Acyl-carrier protein + Adenosine 3',5'-bisphosphate. CoA + Apo-[acyl-carrier protein] <=> Adenosine 3',5'-bisphosphate + Acyl-carrier protein (R01625, EC 2.7.8.7). Catalysed by holo-[acyl-carrier protein] synthase: WG31_03740.
* Pyruvate => (S)-2-Acetolactate. (S)-2-Acetolactate + CO2 <=> 2 Pyruvate (R00226, EC 2.2.1.6). Catalysed by acetolactate synthase I/II/III large subunit: WG31_02380, WG31_10050; acetolactate synthase I/III small subunit: WG31_10045.
* (S)-2-Acetolactate => (R)-2,3-Dihydroxy-3-methylbutanoate. (R)-2,3-Dihydroxy-3-methylbutanoate + NADP+ <=> (S)-2-Acetolactate + NADPH + H+ (R04439, EC 1.1.1.86). Catalysed by ketol-acid reductoisomerase: WG31_10040.
* (R)-2,3-Dihydroxy-3-methylbutanoate => 3-Methyl-2-oxobutanoic acid. (R)-2,3-Dihydroxy-3-methylbutanoate <=> 3-Methyl-2-oxobutanoic acid + H2O (R04441, EC 4.2.1.9). Catalysed by dihydroxy-acid dehydratase: WG31_12290.
* Pantetheine => Pantetheine 4'-phosphate. ATP + Pantetheine <=> ADP + Pantetheine 4'-phosphate (R02971, EC 2.7.1.33). Catalysed by type III pantothenate kinase: WG31_08435.
* N-((R)-Pantothenoyl)-L-cysteine => (R)-4'-Phosphopantothenoyl-L-cysteine. ATP + N-((R)-Pantothenoyl)-L-cysteine <=> ADP + (R)-4'-Phosphopantothenoyl-L-cysteine (R04391, EC 2.7.1.33). Catalysed by type III pantothenate kinase: WG31_08435.

Modules complete in this genome
* Valine/isoleucine biosynthesis, pyruvate => valine / 2-oxobutanoate => isoleucine (M00019)
* Coenzyme A biosynthesis, pantothenate => CoA (M00120)
